Nucleotide excision repair - Streptomyces durmitorensis
KEGG pathway sdur03420
Organism: Streptomyces durmitorensis (Prokaryotes > Bacteria > Actinomycetota > Streptomyces)
Genes are placed on KEGG's reference pathway by orthology. The organism may not use every step.
Class: Genetic Information Processing > Replication and repair

Nucleotide excision repair (NER) is a mechanism to recognize and repair bulky DNA damage caused by compounds, environmental carcinogens, and exposure to UV-light. In humans hereditary defects in the NER pathway are linked to at least three diseases: xeroderma pigmentosum (XP), Cockayne syndrome (CS), and trichothiodystrophy (TTD). The repair of damaged DNA involves at least 30 polypeptides within two different sub-pathways of NER known as transcription-coupled repair (TCR-NER) and global genome repair (GGR-NER). TCR refers to the expedited repair of lesions located in the actively transcribed strand of genes by RNA polymerase II (RNAP II). In GGR-NER the first step of damage recognition involves XPC-hHR23B complex together with XPE complex (in prokaryotes, uvrAB complex). The following steps of GGR-NER and TCR-NER are similar.

## Genes
  mfd (M4V62_24990): transcription-repair coupling factor [K03723; EC 5.6.2.4]
  uvrA (M4V62_38655): excinuclease ABC subunit UvrA [K03701]
  uvrA (M4V62_42605): excinuclease ABC subunit UvrA [K03701]
  M4V62_05485: excinuclease ABC subunit UvrA [K03701]
  uvrA (M4V62_31610): excinuclease ABC subunit UvrA [K03701]
  uvrB (M4V62_31560): excinuclease ABC subunit UvrB [K03702]
  uvrC (M4V62_31655): excinuclease ABC subunit UvrC [K03703]
  M4V62_15690: ATP-dependent DNA helicase UvrD2 [K03657; EC 5.6.2.4]
  M4V62_15710: ATP-dependent helicase [K03657; EC 5.6.2.4]
  M4V62_17890: ATP-dependent DNA helicase [K03657; EC 5.6.2.4]
  polA (M4V62_31195): DNA polymerase I [K02335; EC 2.7.7.7]
  ligA (M4V62_01970): NAD-dependent DNA ligase LigA [K01972; EC 6.5.1.2]
  ligA (M4V62_14030): NAD-dependent DNA ligase LigA [K01972; EC 6.5.1.2]
  M4V62_23660: DEAD/DEAH box helicase [K10843; EC 5.6.2.4]
